A KEGG organism pathway
Organism: Gordonia pseudamarae (Prokaryotes > Bacteria > Actinomycetota > Gordonia)
Projected from a reference pathway through KEGG orthologs, so not all of it need apply to this organism.

Reaction sequence 1
1. D-Glyceraldehyde 3-phosphate + Pyruvate <=> 1-Deoxy-D-xylulose 5-phosphate. Pyruvate + D-Glyceraldehyde 3-phosphate <=> 1-Deoxy-D-xylulose 5-phosphate + CO2 (R05636, EC 2.2.1.7). Catalysed by 1-deoxy-D-xylulose-5-phosphate synthase: dxs (GII33_10060).
2. 1-Deoxy-D-xylulose 5-phosphate => 2-C-Methyl-D-erythritol 4-phosphate. 2-C-Methyl-D-erythritol 4-phosphate + NADP+ <=> 1-Deoxy-D-xylulose 5-phosphate + NADPH + H+ (R05688, EC 1.1.1.267). Catalysed by 1-deoxy-D-xylulose-5-phosphate reductoisomerase: GII33_09345.
3. 2-C-Methyl-D-erythritol 4-phosphate => 4-(Cytidine 5'-diphospho)-2-C-methyl-D-erythritol. 2-C-Methyl-D-erythritol 4-phosphate + CTP <=> 4-(Cytidine 5'-diphospho)-2-C-methyl-D-erythritol + Diphosphate (R05633, EC 2.7.7.60). Catalysed by 2-C-methyl-D-erythritol 4-phosphate cytidylyltransferase: GII33_18985.
4. 4-(Cytidine 5'-diphospho)-2-C-methyl-D-erythritol => 2-Phospho-4-(cytidine 5'-diphospho)-2-C-methyl-D-erythritol. 4-(Cytidine 5'-diphospho)-2-C-methyl-D-erythritol + ATP <=> 2-Phospho-4-(cytidine 5'-diphospho)-2-C-methyl-D-erythritol + ADP (R05634, EC 2.7.1.148). Catalysed by 4-diphosphocytidyl-2-C-methyl-D-erythritol kinase: GII33_06070.
5. 2-Phospho-4-(cytidine 5'-diphospho)-2-C-methyl-D-erythritol => 2-C-Methyl-D-erythritol 2,4-cyclodiphosphate. 2-Phospho-4-(cytidine 5'-diphospho)-2-C-methyl-D-erythritol <=> 2-C-Methyl-D-erythritol 2,4-cyclodiphosphate + CMP (R05637, EC 4.6.1.12). Catalysed by 2-C-methyl-D-erythritol 2,4-cyclodiphosphate synthase: GII33_18980.
6. 2-C-Methyl-D-erythritol 2,4-cyclodiphosphate => 1-Hydroxy-2-methyl-2-butenyl 4-diphosphate. 2-C-Methyl-D-erythritol 2,4-cyclodiphosphate + 2 Reduced ferredoxin <=> 1-Hydroxy-2-methyl-2-butenyl 4-diphosphate + H2O + 2 Oxidized ferredoxin (R08689, EC 1.17.7.1). Catalysed by (E)-4-hydroxy-3-methylbut-2-enyl-diphosphate synthase: ispG (GII33_09355). Alternatively: 1-Hydroxy-2-methyl-2-butenyl 4-diphosphate + H2O + Oxidized flavodoxin <=> 2-C-Methyl-D-erythritol 2,4-cyclodiphosphate + Reduced flavodoxin (R10859, EC 1.17.7.3). Catalysed by (E)-4-hydroxy-3-methylbut-2-enyl-diphosphate synthase: ispG.
7. 1-Hydroxy-2-methyl-2-butenyl 4-diphosphate => Isopentenyl diphosphate. 1-Hydroxy-2-methyl-2-butenyl 4-diphosphate + 2 Reduced ferredoxin + 2 H+ <=> Isopentenyl diphosphate + 2 Oxidized ferredoxin + H2O (R05884, EC 1.17.7.4). Catalysed by 4-hydroxy-3-methylbut-2-en-1-yl diphosphate reductase: GII33_06690.
8. Isopentenyl diphosphate <=> Dimethylallyl diphosphate (R01123, EC 5.3.3.2). Catalysed by isopentenyl-diphosphate Delta-isomerase: GII33_06840.

Reaction sequence 2
1. Dimethylallyl diphosphate + Isopentenyl diphosphate => Geranyl diphosphate. Dimethylallyl diphosphate + Isopentenyl diphosphate <=> Diphosphate + Geranyl diphosphate (R01658, EC 2.5.1.1). Catalysed by geranylgeranyl diphosphate synthase, type I: GII33_06850, GII33_13460.
2. Geranyl diphosphate + Isopentenyl diphosphate => trans,trans-Farnesyl diphosphate. Geranyl diphosphate + Isopentenyl diphosphate <=> Diphosphate + trans,trans-Farnesyl diphosphate (R02003, EC 2.5.1.10). Catalysed by geranylgeranyl diphosphate synthase, type I: GII33_06850, GII33_13460.
3. trans,trans-Farnesyl diphosphate + Isopentenyl diphosphate => Geranylgeranyl diphosphate. trans,trans-Farnesyl diphosphate + Isopentenyl diphosphate <=> Diphosphate + Geranylgeranyl diphosphate (R02061, EC 2.5.1.29). Catalysed by geranylgeranyl diphosphate synthase, type I: GII33_06850, GII33_13460.

Further reactions
- Acetyl-CoA <=> Acetoacetyl-CoA. 2 Acetyl-CoA <=> CoA + Acetoacetyl-CoA (R00238, EC 2.3.1.9). Catalysed by acetyl-CoA C-acetyltransferase: GII33_01440, GII33_02385, GII33_02810, GII33_02910, GII33_03905, GII33_04470, GII33_06460, GII33_08150, GII33_15075, GII33_15085, GII33_19880, GII33_20320.
- Geranyl diphosphate + Isopentenyl diphosphate => 2-cis,6-trans-Farnesyl diphosphate. Geranyl diphosphate + Isopentenyl diphosphate <=> 2-cis,6-trans-Farnesyl diphosphate + Diphosphate (R08528, EC 2.5.1.68). Catalysed by short-chain Z-isoprenyl diphosphate synthase: GII33_06580, GII33_06810, uppS (GII33_06855), GII33_06870.
- 1-Hydroxy-2-methyl-2-butenyl 4-diphosphate => Dimethylallyl diphosphate. Dimethylallyl diphosphate + 2 Oxidized ferredoxin + H2O <=> 1-Hydroxy-2-methyl-2-butenyl 4-diphosphate + 2 Reduced ferredoxin + 2 H+ (R08210, EC 1.17.7.4). Catalysed by 4-hydroxy-3-methylbut-2-en-1-yl diphosphate reductase: GII33_06690.
- trans,trans-Farnesyl diphosphate => di-trans,poly-cis-Undecaprenyl diphosphate. trans,trans-Farnesyl diphosphate + 8 Isopentenyl diphosphate <=> di-trans,poly-cis-Undecaprenyl diphosphate + 8 Diphosphate (R06447, EC 2.5.1.31). Catalysed by undecaprenyl diphosphate synthase: GII33_14245.

This pathway is Terpenoid backbone biosynthesis - Gordonia pseudamarae.
KEGG pathway gpd00900
Class: Metabolism > Metabolism of terpenoids and polyketides

Terpenoids, also known as isoprenoids, are a large class of natural products consisting of isoprene (C5) units. There are two biosynthetic pathways, the mevalonate pathway and the non-mevalonate pathway or the MEP/DOXP pathway, for the terpenoid building blocks: isopentenyl diphosphate (IPP) and dimethylallyl diphosphate (DMAPP). The action of prenyltransferases then generates higher-order building blocks: geranyl diphosphate (GPP), farsenyl diphosphate (FPP), and geranylgeranyl diphosphate (GGPP), which are the precursors of monoterpenoids (C10), sesquiterpenoids (C15), and diterpenoids (C20), respectively. Condensation of these building blocks gives rise to the precursors of sterols (C30) and carotenoids (C40). The MEP/DOXP pathway is absent in higher animals and fungi, but in green plants the MEP/DOXP and mevalonate pathways co-exist in separate cellular compartments. The MEP/DOXP pathway, operating in the plastids, is responsible for the formation of essential oil monoterpenes and linalyl acetate, some sesquiterpenes, diterpenes, and carotenoids and phytol. The mevalonate pathway, operating in the cytosol, gives rise to triterpenes, sterols, and most sesquiterpenes.

Modules complete in this genome
- C10-C20 isoprenoid biosynthesis, bacteria (M00364)
- C10-C20 isoprenoid biosynthesis, archaea (M00365)
- C5 isoprenoid biosynthesis, non-mevalonate pathway (M00096)
